EMBL GEMs Ensifer adhaerens Casida A: Nucleotides and nucleic acids
Organism: Ensifer adhaerens Casida A
6 reactions and 6 genes.
The model file names no subsystems; reactions are grouped by the subsystem or pathway that their identifiers have in BiGG, VMH, KEGG or MetaCyc, so a group may be only a fragment of its pathway.

1. 3  nucleotidase  3  AMP, EC 3.1.3.6
   H2O + 3'-AMP → Adenosine + Phosphate  (cytosol)
   Genes: FA04_RS06990

2. 3  nucleotidase  3  UMP, EC 3.1.3.6
   H2O + 3'-UMP → Phosphate + Uridine  (cytosol)
   Genes: FA04_RS06990

3. 3  nucleotidase  3  cMP, EC 3.1.3.6
   H2O + 3'-cmp → Cytidine + Phosphate  (cytosol)
   Genes: FA04_RS06990

4. 3  nucleotidase  guanosine 3  phosphate, EC 3.1.3.6
   H2O + 3'-GMP → Guanosine + Phosphate  (cytosol)
   Genes: FA04_RS06990

5. Phosphoribosylformylglycinamidine synthase, EC 6.3.5.3
   ATP + N2-Formyl-N1-(5-phospho-D-ribosyl)glycinamide + L-Glutamine + H2O → ADP + 2-(Formamido)-N1-(5-phospho-D-ribosyl)acetamidine + L-Glutamate + 2 H+ + Phosphate  (cytosol)
   Genes: purS and purQ and purL

6. Uricase, EC 1.7.3.3
   2 H2O + O2 + Urate → Allantoin + CO2 + Hydrogen peroxide  (cytosol)
   Genes: uraD or uraH